Citrulline biosynthesis

Organism: Phyllostachys edulis
Source: Plant Reactome R-PED-1119495; GO: L-citrulline biosynthetic process (GO:0019240)

Inferred computationally, by protein orthology, from the curated rice pathway; names of forms and residue numbers follow that pathway's proteins.

Part of: Amino acid biosynthesis

Steps, following the curated links (steps without a link are placed after those that make their inputs):

Reaction 1: Glutaminase
L-Gln + H2O => L-Glu + NH3
Takes place in: cytosol
Catalyst: glutaminase, glutaminase activity (EC 3.5.1.2)
Where:
  L-Gln = L-glutamine zwitterion
  L-Glu = L-glutamate(1-)
  glutaminase = any of PH01000662G0340, Homologues of LOC_Os06g15420
  Homologues of LOC_Os06g15420 = any of PH01000648G0610, PH01001011G0550, PH01002050G0140
Next: step 2

Reaction 2: glutamate 5-kinase
L-Glu + ATP => L-glutamate-5-phosphate + ADP
Takes place in: cytosol
Catalyst: Homologues of Glutamate 5-kinase/Glutamate-5-semialdehyde dehydrogenase (LOC_OS05G38150), glutamate 5-kinase activity (EC 2.7.2.11)
Where:
  L-glutamate-5-phosphate = L-gamma-glutamyl phosphate
  Homologues of Glutamate 5-kinase/Glutamate-5-semialdehyde dehydrogenase (LOC_OS05G38150) = any of PH01001556G0410, PH01003693G0060, PH01000223G1130, PH01000348G0840, PH01000139G0690
Next: step 3

Reaction 3: glutamate-5-semialdehyde dehydrogenase
L-glutamate-5-phosphate + NADPH + H+ => L-Glu5S + Pi + NADP+
Takes place in: cytosol
Catalyst: Homologues of Glutamate 5-kinase/Glutamate-5-semialdehyde dehydrogenase (LOC_OS05G38150), glutamate-5-semialdehyde dehydrogenase (NADP+) activity (EC 1.2.1.41)
Where:
  L-Glu5S = L-glutamic 5-semialdehyde zwitterion

Reaction 4: ornithine carbamoyltransferase (L-ornithine to L-citrulline)
L-Orn + CAP => L-Cit + Pi
Takes place in: cytosol
Where:
  L-Orn = L-ornithinium(1+)
  CAP = carbamoyl phosphate(2-)
  L-Cit = L-citrulline zwitterion
Follows, from another pathway: Synthesis of L-Ornithine catalyzed by acetyltransferase (in Arginine biosynthesis); Synthesis of L-Ornithine catalyzed by deacetylase (in Arginine biosynthesis); arginine deiminase (in Proline biosynthesis V (from arginine))

Reaction 5: Proline dehydrogenase
FAD + L-Pro => FADH2 + 1PYR-5COOH
Takes place in: mitochondrial matrix
Catalyst: Homologues of Proline dehydrogenase, proline dehydrogenase activity (EC 1.5.5.2)
Where:
  L-Pro = L-proline zwitterion
  1PYR-5COOH = (S)-1-pyrroline-5-carboxylate
  Homologues of Proline dehydrogenase = any of PH01000397G0170, PH01000170G1350
Leads on, in another pathway, to: 1-pyrroline-5-carboxylate dehydrogenase (in Proline degradation)

Participating genes (11): PH01000139G0690, PH01000170G1350, PH01000223G1130, PH01000348G0840, PH01000397G0170, PH01000648G0610, PH01000662G0340, PH01001011G0550, PH01001556G0410, PH01002050G0140, PH01003693G0060